Organism: Beta vulgaris subsp. vulgaris
Source: MapMan bin assignment (MapMan store resource 534)

Genes assigned to this bin (1):
- bv7_163340_wgfg

MapMan bin: Protein homeostasis > ubiquitin-proteasome system > membrane-associated protein degradation > chloroplast-associated protein degradation (CHLORAD) > E3 ubiquitin protein ligase (SP1)
Identifier: 19.2.4.3.1
Parent bin: Protein homeostasis > ubiquitin-proteasome system > membrane-associated protein degradation > chloroplast-associated protein degradation (CHLORAD)
